# Protein modification > phosphorylation > protein serine/threonine phosphatase superfamily > PPP Fe-Zn-dependent phosphatase families > PP2A-class  phosphatase complexes > regulatory component B1

Organism: Hordeum vulgare
Source: MapMan bin assignment (PLAZA 5.0)

Genes assigned to this bin (8):
Horvu_MOREX_1H01G170000, Horvu_MOREX_1H01G546900, Horvu_MOREX_2H01G505900, Horvu_MOREX_3H01G146000, Horvu_MOREX_4H01G025000, Horvu_MOREX_5H01G500300, Horvu_MOREX_5H01G718900, Horvu_MOREX_7H01G426600

Identifier: 18.4.25.1.2.3
Parent bin: Protein modification > phosphorylation > protein serine/threonine phosphatase superfamily > PPP Fe-Zn-dependent phosphatase families > PP2A-class  phosphatase complexes
